Organism: Phreatobacter oligotrophus. Proteins placed by automatic annotation (unreviewed entries).

Sub-pathway: sirohydrochlorin from precorrin-2
Step 1 of 1: precorrin-2 dehydrogenase (EC 1.3.1.76). Genes: C8P69_10467 (A0A2T4Z556), C8P69_104291 (A0A2T4Z5S8)
  precorrin-2 + NAD(+) = sirohydrochlorin + NADH + 2 H(+) [RHEA:15613]

Not placed at a step:
Other members. Genes: C8P69_12016 (A0A2T4YWQ4)

Pathway: siroheme biosynthesis (porphyrin-containing compound metabolism) in Phreatobacter oligotrophus.
